L-proline biosynthesis in Aeromicrobium choanae

Class: Amino-acid biosynthesis. Proteins placed by automatic annotation (unreviewed entries).

Sub-pathway: L-glutamate 5-semialdehyde from L-glutamate
Step 1 of 2: glutamate 5-kinase (EC 2.7.2.11). Genes: proB (SAMN06295964_0525, A0A1T4YR06)
  L-glutamate + ATP = L-glutamyl 5-phosphate + ADP [RHEA:14877]
Step 2 of 2: glutamate-5-semialdehyde dehydrogenase (EC 1.2.1.41). Genes: proA (SAMN06295964_0520, A0A1T4YSM9)
  L-glutamate 5-semialdehyde + phosphate + NADP(+) = L-glutamyl 5-phosphate + NADPH + H(+) [RHEA:19541]

Sub-pathway: L-proline from L-glutamate 5-semialdehyde
Step 1 of 1: pyrroline-5-carboxylate reductase (EC 1.5.1.2). Genes: proC (SAMN06295964_1094, A0A1T4YVK1)
  L-proline + NADP(+) = (S)-1-pyrroline-5-carboxylate + NADPH + 2 H(+) [RHEA:14109]
  L-proline + NAD(+) = (S)-1-pyrroline-5-carboxylate + NADH + 2 H(+) [RHEA:14105]
